Integrated stress response (ISR) signaling pathway - Trichechus manatus latirostris (Florida manatee)
KEGG pathway tmu04156
Organism: Trichechus manatus latirostris (Florida manatee) (Eukaryotes > Animals > Mammals > other Eutheria)
The steps and any description are KEGG's general ones. This genome's genes are matched to them by orthology.
Class: Cellular Processes > Cell growth and death

Genes
- EIF2S1 (101356436): eukaryotic translation initiation factor 2 subunit 1 [K03237]
- EIF2S2 (101357430): translation initiation factor 2 subunit 2 [K03238]
- EIF2B1 (101341266): translation initiation factor eIF-2B subunit alpha [K03239]
- EIF2B5 (101340475): translation initiation factor eIF-2B subunit epsilon [K03240]
- EIF2B3 (101355165): translation initiation factor eIF-2B subunit gamma [K03241]
- EIF2S3 (101357147): translation initiation factor 2 subunit 3 [K03242]
- EIF2B4 (101361184): translation initiation factor eIF-2B subunit delta [K03680]
- EIF2B2 (101355575): translation initiation factor eIF-2B subunit beta [K03754]
- HSPA9 (101361110): stress-70 protein, mitochondrial [K04043]
- HSPD1 (101358584): 60 kDa heat shock protein, mitochondrial [K04077; EC 5.6.1.7]
- 101341605: heat shock protein HSP 90-alpha-like isoform X1 [K04079]
- HSP90AB1 (101343785): heat shock protein HSP 90-beta [K04079]
- 101348117: LOW QUALITY PROTEIN: heat shock protein HSP 90-alpha-like [K04079]
- HSP90AA1 (101349955): heat shock protein HSP 90-alpha isoform X1 [K04079]
- ATF4 (101345357): cyclic AMP-dependent transcription factor ATF-4 [K04374]
- DDIT3 (101361189): DNA damage-inducible transcript 3 protein isoform X1 [K04452]
- 101348450: tumor necrosis factor receptor superfamily member 10A [K04722]
- PPP1CA (101344889): serine/threonine-protein phosphatase PP1-alpha catalytic subunit isoform X1 [K06269; EC 3.1.3.16]
- PPP1CB (101345455): serine/threonine-protein phosphatase PP1-beta catalytic subunit [K06269; EC 3.1.3.16]
- PPP1CC (101346316): serine/threonine-protein phosphatase PP1-gamma catalytic subunit [K06269; EC 3.1.3.16]
- MTOR (101343808): serine/threonine-protein kinase mTOR [K07203; EC 2.7.11.1]
- RPTOR (101343081): LOW QUALITY PROTEIN: regulatory-associated protein of mTOR [K07204]
- MLST8 (101359268): target of rapamycin complex subunit LST8 isoform X1 [K08266]
- DDIT4 (101358419): DNA damage-inducible transcript 4 protein [K08270]
- GABARAPL1 (101346525): gamma-aminobutyric acid receptor-associated protein-like 1 [K08341]
- GABARAPL2 (101347875): gamma-aminobutyric acid receptor-associated protein-like 2 [K08341]
- GABARAP (101359453): gamma-aminobutyric acid receptor-associated protein [K08341]
- LONP1 (101354513): ATP-dependent Lon protease [K08675; EC 3.4.21.53]
- EIF2AK3 (101342812): eukaryotic translation initiation factor 2-alpha kinase 3 isoform X1 [K08860; EC 2.7.11.1]
- ATF3 (101353267): cyclic AMP-dependent transcription factor ATF-3 [K09032]
- ATF5 (101344399): cyclic AMP-dependent transcription factor ATF-5 [K09044]
- HSPA5 (101340706): 78 kDa glucose-regulated protein [K09490; EC 5.6.1.10]
- PMAIP1 (101345213): phorbol-12-myristate-13-acetate-induced protein 1 [K10131]
- BBC3 (101348022): bcl-2-binding component 3 [K10132]
- TELO2 (101346643): telomere length regulation protein [K11137]
- PPP1R15A (101355712): protein phosphatase 1 regulatory subunit 15A [K14019]
- AKT1S1 (101345300): LOW QUALITY PROTEIN: proline-rich AKT1 substrate 1 [K16184]
- EIF2AK1 (101355278): eukaryotic translation initiation factor 2-alpha kinase 1 isoform X1 [K16194; EC 2.7.11.1]
- EIF2AK2 (101359071): interferon-induced, double-stranded RNA-activated protein kinase isoform X2 [K16195; EC 2.7.11.1]
- EIF2AK4 (101344970): eIF-2-alpha kinase GCN2 isoform X1 [K16196; EC 2.7.11.1]
- 111821969: LOW QUALITY PROTEIN: eIF-2-alpha kinase GCN2-like [K16196; EC 2.7.11.1]
- PPP1R15B (101353906): protein phosphatase 1 regulatory subunit 15B [K17558]
- TRIB3 (101349342): tribbles homolog 3 [K19518]
- GRB10 (101346797): growth factor receptor-bound protein 10 isoform X1 [K20064]
- DEPTOR (101342824): DEP domain-containing mTOR-interacting protein [K20402]
- TTI1 (101340518): TELO2-interacting protein 1 [K20403]
- FGF21 (101356236): fibroblast growth factor 21 [K22429]
- CHCHD2 (101345127): coiled-coil-helix-coiled-coil-helix domain-containing protein 2 isoform X1 [K22758]
- OMA1 (101361141): metalloendopeptidase OMA1, mitochondrial [K23010; EC 3.4.24.-]
